One subsystem of EMBL GEMs Fervidicola ferrireducens Y170, a genome-scale metabolic model of Fervidicola ferrireducens Y170: 15 reactions and 15 genes.
The model file names no subsystems; reactions are grouped by the subsystem or pathway that their identifiers have in BiGG, VMH, KEGG or MetaCyc, so a group may be only a fragment of its pathway.

reaction | equation | compartment | EC | gene rule | PMID
Allantoate amidinohydrolase  reversible | Allantoate + H2O ⇌ (-)-Ureidoglycolate + Urea | cytosol | 3.5.3.4 | WP_066354976.1 | -
N-Formyl-L-glutamate amidohydrolase | H2O + N-Formyl-L-glutamate → Formate + L-Glutamate + 2 H+ | cytosol | 3.5.1.68 | - | -
Histidinol-phosphate transaminase | L-Glutamate + 3-(Imidazol-4-yl)-2-oxopropyl phosphate → 2-Oxoglutarate + L-Histidinol phosphate | cytosol | 2.6.1.9 | WP_083515054.1 | -
Histidinol-phosphatase | H2O + L-Histidinol phosphate → L-Histidinol + Phosphate | cytosol | 3.1.3.15 | WP_066350717.1 or WP_066353998.1 | -
Histidinol dehydrogenase | H2O + L-Histidinol + 2 Nicotinamide adenine dinucleotide → 3 H+ + L-Histidine + 2 Nicotinamide adenine dinucleotide - reduced | cytosol | 1.1.1.23 | WP_066353997.1 | -
Histidase r | L-Histidine → Ammonium + Urocanate | cytosol | 4.3.1.3 | WP_066350545.1 | -
Urocanase | H2O + Urocanate → 4-Imidazolone-5-propanoate | cytosol | 4.2.1.49 | WP_066350536.1 | -
Imidazolonepropionase | H2O + 4-Imidazolone-5-propanoate → H+ + N-Formimidoyl-L-glutamate | cytosol | 3.5.2.7 | WP_066350532.1 or WP_066353902.1 | -
Phosphoribosylpyrophosphate synthetase | ATP + Alpha-D-Ribose 5-phosphate ⇌ AMP + H+ + 5-Phospho-alpha-D-ribose 1-diphosphate | cytosol | 2.7.6.1 | WP_066352451.1 | -
ATP phosphoribosyltransferase | ATP + 5-Phospho-alpha-D-ribose 1-diphosphate → Diphosphate + 1-(5-Phosphoribosyl)-ATP | cytosol | 2.4.2.17 | WP_083515146.1 | -
Phosphoribosyl-ATP pyrophosphatase | H2O + 1-(5-Phosphoribosyl)-ATP → H+ + Diphosphate + 1-(5-Phosphoribosyl)-AMP | cytosol | 3.6.1.31 | WP_083515149.1 | -
Phosphoribosyl-AMP cyclohydrolase | H2O + 1-(5-Phosphoribosyl)-AMP → 1-(5-Phosphoribosyl)-5-[(5-phosphoribosylamino)methylideneamino]imidazole-4-carboxamide | cytosol | 3.5.4.19 | WP_083515149.1 | -
1-(5-phosphoribosyl)-5-[(5-phosphoribosylamino)methylideneamino)imidazole-4-carboxamide isomerase | 1-(5-Phosphoribosyl)-5-[(5-phosphoribosylamino)methylideneamino]imidazole-4-carboxamide ⇌ 5-[(5-phospho-1-deoxyribulos-1-ylamino)methylideneamino]-1-(5-phosphoribosyl)imidazole-4-carboxamide | cytosol | 5.3.1.16 | WP_066354002.1 | -
Imidazole-glycerol-3-phosphate synthase | L-Glutamine + 5-[(5-phospho-1-deoxyribulos-1-ylamino)methylideneamino]-1-(5-phosphoribosyl)imidazole-4-carboxamide → 5-Amino-1-(5-Phospho-D-ribosyl)imidazole-4-carboxamide + D-erythro-1-(Imidazol-4-yl)glycerol 3-phosphate + L-Glutamate + H+ | cytosol | 4.1.3.- | WP_066354004.1 or (WP_066354000.1 and WP_066354004.1) | -
Imidazoleglycerol-phosphate dehydratase | D-erythro-1-(Imidazol-4-yl)glycerol 3-phosphate → H2O + 3-(Imidazol-4-yl)-2-oxopropyl phosphate | cytosol | 4.2.1.19 | WP_066353998.1 | -

Subsystem: Histidine metabolism